# Chloroalkane and chloroalkene degradation - Streptococcus nidrosiense
KEGG pathway snid00625
Organism: Streptococcus nidrosiense (Prokaryotes > Bacteria > Bacilli > Streptococcus)
Derived from the reference map by orthology, which does not show that the pathway is active here.
Only part of this genome's gene assignments is listed here.
Class: Metabolism > Xenobiotics biodegradation and metabolism

[Reactions]
trans-3-Chloro-2-propene-1-ol => trans-3-Chloroallyl aldehyde. trans-3-Chloro-2-propene-1-ol + NAD+ <=> trans-3-Chloroallyl aldehyde + NADH + H+ (R05233, EC 1.1.1.1). Catalysed by acetaldehyde dehydrogenase / alcohol dehydrogenase: adhE (AAFQ93_02570); alcohol dehydrogenase, propanol-preferring: adhP (AAFQ93_03070).
cis-3-Chloro-2-propene-1-ol => cis-3-Chloroallyl aldehyde. cis-3-Chloro-2-propene-1-ol + NAD+ <=> cis-3-Chloroallyl aldehyde + NADH + H+ (R05234, EC 1.1.1.1). Catalysed by acetaldehyde dehydrogenase / alcohol dehydrogenase: adhE; alcohol dehydrogenase, propanol-preferring: adhP.
